# Lipid metabolism > glycerolipid biosynthesis > phosphatidylethanolamine > mitochondrial phosphatidylserine decarboxylation pathway > phosphatidylserine decarboxylase

Organism: Davidia involucrata
Source: MapMan bin assignment (PLAZA 5.0)

Genes assigned to this bin (1):
- Dinv21647

Identifier: 5.2.4.3.3
Parent bin: Lipid metabolism > glycerolipid biosynthesis > phosphatidylethanolamine > mitochondrial phosphatidylserine decarboxylation pathway
